Pathway: RNA polymerase - Aquicella siphonis
KEGG pathway asip03020
Organism: Aquicella siphonis (Prokaryotes > Bacteria > other Gammaproteobacteria > Aquicella)
Genes are placed on KEGG's reference pathway by orthology. The organism may not use every step.
Class: Genetic Information Processing > Transcription

## Genes
* rpoB (AQUSIP_04390): DNA-directed RNA polymerase subunit beta [K03043; EC 2.7.7.6]
* rpoC (AQUSIP_04400): DNA-directed RNA polymerase subunit beta' [K03046; EC 2.7.7.6]
* rpoA (AQUSIP_04690): DNA-directed RNA polymerase subunit alpha [K03040; EC 2.7.7.6]
* rpoZ (AQUSIP_03140): DNA-directed RNA polymerase subunit omega [K03060; EC 2.7.7.6]
